Organism: Cercospora berteroae. Proteins placed by automatic annotation (unreviewed entries).

Sub-pathway: 2-oxobutanoate from L-threonine
Step 1 of 1: threonine ammonia-lyase (EC 4.3.1.19). Genes: CBER1_11320 (A0A2S6BZU1)
  L-threonine = 2-oxobutanoate + NH4(+) [RHEA:22108]

Sub-pathway: L-isoleucine from 2-oxobutanoate
Step 1 of 4: acetolactate synthase (EC 2.2.1.6). Genes: CBER1_08328 (A0A2S6CJJ7)
  2 pyruvate + H(+) = (2S)-2-acetolactate + CO2 [RHEA:25249]
Step 2 of 4: ketol-acid reductoisomerase (NADP(+)) (EC 1.1.1.86); ketol-acid reductoisomerase [NAD(P)(+)] (EC 1.1.1.383). Genes: CBER1_04655 (A0A2S6BR19)
  (2R)-2,3-dihydroxy-3-methylbutanoate + NADP(+) = (2S)-2-acetolactate + NADPH + H(+) [RHEA:22068]
  (2R,3R)-2,3-dihydroxy-3-methylpentanoate + NADP(+) = (S)-2-ethyl-2-hydroxy-3-oxobutanoate + NADPH + H(+) [RHEA:13493]
Step 3 of 4: dihydroxy-acid dehydratase (EC 4.2.1.9). Genes: CBER1_04999 (A0A2S6BQW0)
  (2R)-2,3-dihydroxy-3-methylbutanoate = 3-methyl-2-oxobutanoate + H2O [RHEA:24809]
  (2R,3R)-2,3-dihydroxy-3-methylpentanoate = (S)-3-methyl-2-oxopentanoate + H2O [RHEA:27694]
Step 3 of 4: dihydroxy-acid dehydratase (EC 4.2.1.9). Genes: CBER1_07706 (A0A2S6BT87)
  (2R,3R)-2,3-dihydroxy-3-methylpentanoate = (S)-3-methyl-2-oxopentanoate + H2O [RHEA:27694]
  (2R)-2,3-dihydroxy-3-methylbutanoate = 3-methyl-2-oxobutanoate + H2O [RHEA:24809]

Not placed at a step:
Other members. Genes: CBER1_03085 (A0A2S6CHJ1)

Pathway: L-isoleucine biosynthesis (amino-acid biosynthesis) in Cercospora berteroae.
